MapMan bin: Chromatin organisation > nucleosome remodeling > other chromatin remodeling activities > SSO1653-like group > chromatin remodeling factor (ERCC6)
Species: Selaginella moellendorffii
Database: MapMan bin assignment (PLAZA 5.0)
Identifier: 12.4.8.2.3
Parent bin: Chromatin organisation > nucleosome remodeling > other chromatin remodeling activities > SSO1653-like group

Genes assigned to this bin (3):
- SMO011G0002
- SMO146G0288
- SMO147G0241
